Pentose and glucuronate interconversion in Saccharophagus degradans 2-40

Class: Carbohydrate metabolism. Proteins placed by automatic annotation (unreviewed entries).

Member: glucuronate isomerase (EC 5.3.1.12). Genes: uxaC (Sde_1272, Q21L95), uxaC (Sde_0940, Q21M77)
  D-glucuronate = D-fructuronate [RHEA:13049]
  aldehydo-D-galacturonate = keto-D-tagaturonate [RHEA:27702]
Member: mannonate dehydratase (EC 4.2.1.8). Genes: uxuA (Sde_1891, Q21JH8)
  D-mannonate = 2-dehydro-3-deoxy-D-gluconate + H2O [RHEA:20097]
